One subsystem of Path2Models BMID000000142517, a genome-scale metabolic model of Gorilla gorilla gorilla: 11 reactions and 18 genes.
The model assigns no subsystems; reactions are grouped by the KEGG pathway of their KEGG reaction, so a group may be only a fragment of its pathway. Arrows are two-way because the pipeline did not curate directions.

1. R05916_c, EC 2.4.1.198
   UDP + MNXM9315 <-> UDP-N-acetyl-alpha-D-glucosamine(2-) + a 1-phosphatidyl-1D-myo-inositol  (intracellular)
   Genes: DPM2 or PIGQ or PIGP or PIGH or PIGC or PIGA

2. MNXR16366_i, EC 3.5.1.89
   H2O + MNXM9315 <-> acetate + MNXM7902  (intracellular)
   Genes: PIGL

3. glycoprotein-phosphatidylinositol phosphatidohydrolase, EC 3.1.4.50
   H2O + MNXM7902 <-> a 1,2-diacylglycerol-3-phosphate + 6-(alpha-D-glucosazaniumyl)-1D-myo-inositol  (intracellular)
   Genes: GPLD1

4. R05918_c, EC 2.3.-.-
   CoA + MNXM9282 <-> MNXM7902 + palmitoyl-CoA  (intracellular)
   Genes: PIGW

5. R05919_c
   Dolichyl phosphate + MNXM9293 <-> Dolichyl phosphate D-mannose + MNXM9282  (intracellular)
   Genes: PIGX or PIGM or PIGM

6. R05922_c, EC 2.4.1.-
   Dolichyl phosphate D-mannose + MNXM9301 <-> MNXM7903 + Dolichyl phosphate  (intracellular)
   Genes: PIGB

7. MNXR60657_i
   sn-glycero-3-phosphoethanolamine zwitterion + MNXM7903 <-> MNXM13348 + 1,2-diacyl-sn-glycerol  (intracellular)
   Genes: PIGF or PIGO

8. MNXR59964_i, EC 2.7.-.-
   1,2-diacyl-sn-glycerol + MNXM9300 <-> sn-glycero-3-phosphoethanolamine zwitterion + MNXM9293  (intracellular)
   Genes: PIGN

9. MNXR59966_i, EC 2.7.-.-
   sn-glycero-3-phosphoethanolamine zwitterion + MNXM9331 <-> MNXM13363 + 1,2-diacyl-sn-glycerol  (intracellular)
   Genes: PIGG

10. MNXR36357_i
   Dolichyl phosphate + MNXM9266 <-> Dolichyl phosphate D-mannose + MNXM7903  (intracellular)
   Genes: PIGZ

11. MNXR36237_i, EC 2.4.1.-
   Dolichyl phosphate + MNXM9301 <-> Dolichyl phosphate D-mannose + MNXM9300  (intracellular)
   Genes: PIGV

Subsystem: Glycosylphosphatidylinositol(GPI)-anchor biosynthesis